Glycine biosynthesis in Flavobacterium gillisiae

Class: Amino-acid biosynthesis. Proteins placed by automatic annotation (unreviewed entries).

Sub-pathway: glycine from L-serine
Step 1 of 1: glycine hydroxymethyltransferase (EC 2.1.2.1). Genes: glyA (SAMN05443667_103189, A0A1H4A3S8)
  (6R)-5,10-methylene-5,6,7,8-tetrahydrofolate + glycine + H2O = (6S)-5,6,7,8-tetrahydrofolate + L-serine [RHEA:15481]
